Organism: Streptomyces cinnamoneus. Proteins placed by automatic annotation (unreviewed entries).

Sub-pathway: GMP from XMP (L-Gln route)
Step 1 of 1: GMP synthase (glutamine-hydrolyzing) (EC 6.3.5.2). Genes: guaA (BLA24_27350, A0A2G1XC38)
  XMP + L-glutamine + ATP + H2O = GMP + L-glutamate + AMP + diphosphate + 2 H(+) [RHEA:11680]

Pathway: GMP biosynthesis (purine metabolism) in Streptomyces cinnamoneus.
